Glycerol degradation via glycerol kinase pathway in Leishmania braziliensis

Class: Polyol metabolism. Proteins placed by automatic annotation (unreviewed entries).

Other members. Genes: LBRM_34_2990 (A4HMX5)
